Serine biosynthesis in Nibribacter ruber BT10

Genome GCF_009913235.1 (Bacteroidota); 4 of 4 orthologous groups present.

- SerA, Phosphoglycerate dehydrogenase (COG0111; EC 1.1.1.95): GU926_RS00820 (WP_160688093.1, 321 aa), GU926_RS10535 (WP_160691613.1, 630 aa)
  (2R)-3-phosphoglycerate + NAD(+) = 3-phosphooxypyruvate + NADH + H(+)
- SerC, Phosphoserine aminotransferase (COG1932; EC 2.6.1.52): GU926_RS10530 (WP_160691611.1, 358 aa)
  (1) O-phospho-L-serine + 2-oxoglutarate = 3-phosphooxypyruvate + L-glutamate. (2) 4-(phosphooxy)-L-threonine + 2-oxoglutarate = (R)-3-hydroxy-2-oxo-4-phosphooxybutanoate + L-glutamate
- SerB, Phosphoserine phosphatase (COG0560; EC 3.1.3.3): GU926_RS10535 (WP_160691613.1, 630 aa)
  (1) O-phospho-L-serine + H2O = L-serine + phosphate. (2) O-phospho-D-serine + H2O = D-serine + phosphate
- GlyA, Glycine/serine hydroxymethyltransferase (COG0112; EC 2.1.2.1): GU926_RS11645 (WP_160692037.1, 424 aa)
  (6R)-5,10-methylene-5,6,7,8-tetrahydrofolate + glycine + H2O = (6S)-5,6,7,8-tetrahydrofolate + L-serine
